LOC103836804 targets (part 2 of 2)
Brassica rapa, PlantRegMap

Genes with the motif in their promoter, continued:
LOC103852192, LOC103862524, LOC103869574, LOC103840660, LOC103841698, LOC103840737, LOC103829550, LOC103837425, LOC103848846, LOC103848872, LOC103870774, LOC103865490, LOC103853721, LOC103861057, LOC103838432, LOC103838388, LOC103859797, LOC103857900, LOC103871406, LOC103864740, LOC103866362, LOC103866564, LOC103870881, LOC103855296, LOC103852770,
LOC103846906, LOC103845044, LOC103843783, LOC103842499, LOC103864333, LOC103833046, LOC103865806, LOC103863469, LOC103840030, LOC103862052, LOC103870751, LOC103859478, LOC103849563, LOC103850747, LOC103857280, LOC103869526, LOC103854483, LOC103860558, LOC103870050, LOC103868319, LOC103850981, LOC103865724, LOC103868082, LOC103863751, LOC103842144,
LOC103850272, LOC103831666, LOC103839948, LOC103832234, LOC103866806, LOC103863199, LOC103865170, LOC103850647, LOC103867363, LOC103861504, TRNAR-ACG, LOC103851697, LOC103842881, LOC103860743, LOC103864099, LOC103855592, LOC103867028, LOC103831096, LOC103866490, LOC103827954, LOC103851704, LOC103871797, LOC103873361, LOC103862915, LOC103846549,
LOC103828678, LOC103832560, LOC103851837, LOC103852053, LOC103845179, LOC103854122, LOC103870511, LOC103830464, LOC103853217, LOC103827733, LOC103860407, LOC103832060, LOC103832455, LOC103859911, LOC103851198, LOC103870503, LOC103842050, LOC103851562, LOC103858402, LOC103857402, LOC103854206, LOC103858849, LOC103839692, LOC103866225, LOC103828652,
LOC103845964, LOC103845941, LOC103849308, LOC103870805, LOC103859330, LOC103857779, LOC103874210, LOC103874158, LOC103868619, LOC103847235, LOC103837842, LOC103859186, LOC103832262, LOC103833234, LOC103830896, LOC103833305, LOC103862936, LOC103858929, LOC103867269, LOC103834265, LOC103851565, LOC103850941, LOC103833854, LOC103865032, LOC103859869,
LOC103869570, LOC103843902, LOC103842636, LOC103842939, LOC103844312, LOC103834312, LOC103835916, LOC103829240, LOC103829975, LOC103856079, LOC103860334, LOC103827803, LOC103864398, LOC103828569, LOC103850995, LOC103870425, LOC103838589, LOC103850779, LOC103870607, LOC103858106, LOC103833094, LOC103834858, LOC103843898, LOC103846741, LOC103828016,
LOC103873348, LOC103855837, LOC103837843, LOC103837231, LOC103870314, LOC103867537, LOC103855645, LOC103869113, LOC103862132, LOC103854327, LOC103857686, LOC103853375, LOC103853010, LOC103855849, LOC103854481, LOC103861554, LOC103851721, LOC103871715, LOC103843220, LOC103837940, LOC103841286, LOC103830379, LOC103873906, LOC103844935, LOC103844196,
LOC103843518, LOC103843172, LOC103874572, LOC103869742, LOC103869767, LOC103836243, LOC103839021, TRNAL-UAG, LOC103839964, LOC103870310, LOC103862581, LOC103853316, LOC103836257, LOC103848454, LOC103853140, LOC103845521, LOC103866103, LOC103866049, LOC103866496, LOC103860643, LOC103833541, LOC103831820, LOC103858706, LOC103861577, LOC103841545,
LOC103871564, LOC103849949, LOC103848794, LOC103853492, LOC103843722, LOC103835892, LOC103852114, LOC103843680, LOC103830256, LOC103842190, LOC103837233, LOC103836235, LOC103873391, LOC103847671, LOC103839408, LOC103832334, LOC103836204, LOC103837704, LOC103850470, LOC103853586, LOC103840058, LOC103847118, LOC103874879, LOC103833700, LOC103839009,
LOC103859765, LOC103873429, LOC103830033, LOC103864154, LOC103848238, LOC103863385, LOC103851208, LOC103864503, LOC103874337, LOC103857431, LOC103843464, LOC103847377, LOC103841426, LOC103874230, LOC103851859, LOC103836284, LOC103859684, LOC103832099, LOC103845825, LOC103834786, LOC103841060, LOC103849700, LOC103840487, LOC103838090, LOC103866840,
LOC103851373, LOC103864493, LOC103854553, LOC103842753, LOC103861913, LOC103856380, LOC103841625, LOC103833739, LOC103852551, LOC103868729, LOC103828187, LOC103841070, LOC103856860, LOC103873937, LOC103843972, LOC103865255, LOC103848774, LOC103859846, LOC103865051, LOC103839036, LOC103858507, LOC103829186, LOC103873896, LOC103846986, LOC103866497,
LOC103853481, LOC103874455, LOC103840845, LOC103848200, LOC103831874, LOC103858470, LOC103834852, LOC103871539, LOC103849453, LOC103853669, LOC103854257, LOC103847454, LOC103828983, LOC103858888, LOC103868352, LOC103869813, LOC103852968, LOC103835033, LOC103871452, LOC103860968, LOC103863379, LOC103867385, LOC103854974, LOC103835235, LOC103863158,
LOC103849431, LOC103873095, LOC103832549, LOC103850285, LOC103847023, LOC103834062, LOC103857642, LOC103835266, LOC103839755, LOC103840488, LOC103864209, LOC103844401, LOC103850203, LOC103842923, LOC103862377, LOC103865641, LOC103869329, LOC103858911, LOC103871817, LOC103831057, LOC103834299, LOC103857689, LOC103851505, LOC103844400, LOC103854541,
LOC103866111, LOC103842453, LOC103845623, LOC103838385, LOC103834075, LOC103859857, LOC103829106, LOC103840032, LOC103869334, LOC103836471, LOC103855624, LOC103857933, LOC103871565, LOC103838220, LOC103859358, LOC103843974, LOC103853549, LOC103845582, LOC103851746, LOC103838672, TRNAS-GCU, LOC103847999, LOC103865320, LOC103861868, LOC103832532,
LOC103864261, LOC103871325, LOC103861160, LOC103837625, LOC103846700, LOC103827799, LOC103832582, LOC103855212, LOC103848038, LOC103866713, LOC103850973, LOC103859123, LOC103831303, LOC103842039, LOC103864955, LOC103830370, LOC103846797, LOC103862613, LOC103852370, LOC103841041, TRNAL-AAG, LOC103830070, LOC103851384, LOC103866788, LOC103861078,
LOC103847262, LOC103866471, LOC103836040, LOC103836788, LOC103848597, LOC103869563, LOC103841216, LOC103830732, LOC103848187, LOC103848395, LOC103866311, LOC103865084, LOC103859606, LOC103836323, LOC103856775, LOC103869236, LOC103866291, LOC103855836, LOC103847800, LOC103862018, LOC103834250, LOC103827775, TRNAP-UGG, LOC103830471, LOC103833214,
LOC103844514, LOC103872917, LOC103872447, LOC103843234, LOC103860138, LOC103833088, LOC103834156, LOC103836861, LOC103833085, LOC103846080, LOC103841010, LOC103864732, LOC103832228, LOC103851656, LOC103831693, LOC103872740, LOC103852324, LOC103866199, LOC103850745, LOC103834853, LOC103857455, LOC103874844, LOC103844211, LOC103841316, LOC103860053,
LOC103838328, LOC103866088, LOC103863286, LOC103833144, LOC103874525, LOC103829958, LOC103833506, LOC103868941, LOC103849134, LOC103856460, LOC103848498, LOC103861239, LOC103870351, LOC103851465, LOC103849907, LOC103867350, LOC103864615, LOC103855493, LOC103865564, LOC103828050, TRNAA-AGC, LOC103856269, LOC103835256, LOC103830805, LOC103875109,
LOC103828452, LOC103843500, LOC103849673, LOC103850605, LOC103852698, LOC103864614, LOC103849162, LOC103864264, LOC103859167, LOC103868187, LOC103852530, LOC103847783, LOC103831341, LOC103869660, LOC103854633, LOC103857259, LOC103831297, LOC103855893, LOC103848544, LOC103829843, LOC103848748, LOC103862828, LOC103831055, LOC103871212, LOC103829170,
LOC103847882, LOC103840060, LOC103849025, LOC103859011, LOC103855226, LOC103858995, LOC103871951, LOC103843815, LOC103855344, LOC103833166, LOC103829012, LOC103849311, LOC103872951, LOC103828330, LOC103870765, LOC103847038, LOC103249142, LOC103872530, LOC103864392, TRNAD-GUC, LOC103845047, LOC103857604, LOC103833971, LOC103864607, LOC103838400,
LOC103845579, LOC103853382, LOC103845320, LOC103859019, LOC103837013, LOC103846013, LOC103848260, LOC103833171, LOC103874338, LOC103829175, LOC103832148, LOC103828714, TRNAT-UGU, LOC103852403, LOC103838022, LOC103851819, LOC103854551, LOC103845457, LOC103827918, LOC103856709, LOC103842715, LOC103847589, LOC103867147, LOC103867948, LOC103871341,
LOC103846811, LOC103854772, LOC103855291, LOC103865591, LOC103857149, LOC103850161, LOC103832873, LOC103868152, LOC103845819, LOC103859787, TRNAM-CAU, LOC103847069, LOC103856844, LOC103861602, LOC103830122, LOC103863933, LOC103874173, LOC103843496, LOC103863269, LOC103860089, LOC103851114, TRNAP-AGG, LOC103856326, LOC103858983, LOC103838692,
LOC103867058, LOC103854492, LOC103863257, LOC103843451, LOC103852534, LOC103836854, LOC103857342, LOC103842122, LOC103849154, LOC103852434, LOC103829200, LOC103844014, LOC103846527, LOC103833973, LOC103860613, LOC103867970, LOC103847669, LOC103866615, LOC103838010, LOC103860910, LOC103847066, LOC103832495, LOC103831631, LOC103836470, LOC103827835,
LOC103869620, LOC103863404, LOC103831347, LOC103836456, LOC103841549, LOC103861180, LOC103843280, LOC103831788, LOC103832107, LOC103830764, LOC103840970, LOC103832809, LOC103873544, LOC103855040, LOC103867865, LOC103871852, LOC103829876, LOC103839512, LOC103830974, LOC103847555, LOC103862682, LOC103865021, LOC103857420, LOC103834517, LOC103834768,
LOC103865411, LOC103859897, LOC103867588, LOC103857483, LOC103850804, LOC103856638, LOC103874848, LOC103845488, LOC103837265, LOC103832348, LOC103844115, LOC103839279, LOC103870406, LOC103871190, LOC103850813, LOC103862504, LOC103851559, LOC103852433, LOC103873180, LOC103840971, LOC103852872, LOC103872785, LOC103831838, LOC103849845, LOC103840103,
LOC103829201, LOC103828842, LOC103850412, LOC103827505, LOC103875226, LOC103841106, LOC103835503, LOC103852111, LOC103851453, LOC103859867, LOC103856624, LOC103862970, LOC103863889, LOC103867740, LOC103867182, LOC103834474, LOC103869976, LOC103865309, LOC103841552, LOC103874913, LOC103838629, LOC103834126, LOC103836596, LOC103843740, LOC103849830,
LOC103846031, LOC103858108, LOC103862882, LOC103848190, LOC103871220, LOC103841311, LOC103855855, LOC103835492, LOC103869842, LOC103854444, LOC103842065, LOC103842140, LOC103841742, LOC103838288, LOC103866772, LOC103837596, LOC103831053, LOC103847792, LOC103874928, LOC103834585, LOC103851882, LOC103870615, LOC103832384, LOC103837949, LOC103842281,
LOC103845511, LOC103847839, LOC103874108, LOC103855731, LOC103864397, LOC103828169, LOC103852237, LOC103840436, LOC103845403, LOC103862068, LOC103848989, LOC103862931, LOC103855710, LOC103874705, TRNAN-GUU, LOC103854905, LOC103853157, LOC103856446, LOC103837522, LOC103859706, LOC103847512, LOC103831977, LOC103865708, LOC103865580, LOC103846264,
LOC103829313, LOC103836028, LOC103858987, LOC103830397, LOC103851191, LOC103850195, LOC103846309, LOC103859280, LOC103852210, LOC103863821, LOC103871337, LOC103864830, LOC103838433, LOC103834767, LOC103859132, LOC103859262, LOC103828845, LOC103872109, LOC103847670, LOC103830211, LOC103849251, LOC103841469, LOC103875000, LOC103873938, LOC103836635,
LOC103835493, LOC103862312, LOC103840079, LOC103870443, LOC103851225, LOC103874136, LOC103875278, LOC103869295, LOC103845803, LOC103863433, LOC103867511, LOC103861066, LOC103857864, LOC103865482, LOC103854568, LOC103868918, LOC103864577, LOC103843186, LOC103849666, LOC103846223, LOC103863426, LOC103873642, LOC103866462, LOC103856159, LOC103833488,
LOC103873739, LOC103837073, LOC103834984, LOC103841708, LOC103852990, LOC103869518, LOC103835358, LOC103844089, LOC103867196, LOC103871069, LOC103865728, LOC103864733, LOC103847107, LOC103860626, LOC103829304, LOC103841356, LOC103869330, LOC103831486, LOC103833899, LOC103834479, LOC103856717, LOC103841617, LOC103867247, LOC103838810, LOC103847056,
LOC103869049, LOC103832719, LOC103861911, LOC103845065, LOC103863760, LOC103869781, LOC103872303, LOC103836513, LOC103858996, LOC103860247, LOC103858961, LOC103872893, LOC103863604, LOC103869503, LOC103831429, LOC103853385, LOC103837183, LOC103868159, LOC103845565, LOC103839718, LOC103861672, LOC103829535, LOC103843499, LOC103855111, LOC103837932,
LOC103857472, LOC103856686, LOC103844794, LOC103871904, LOC103870000, LOC103852711, LOC103834196, LOC103853837, LOC103839441, LOC103857597, LOC103867954, LOC103873088, LOC103850496, LOC103843903, LOC103854406, LOC103847926, LOC103856280, TRNAG-CCC, LOC103846285, LOC103832588, LOC103835180, LOC103854356, LOC103838234, LOC103856639, LOC103829771,
LOC103854078, LOC103845461, LOC103835244, LOC103865322, LOC103867237, LOC103828299, LOC103843168, LOC103838635, LOC103866882, LOC103837913, LOC103833593, LOC103852628, LOC103869809, LOC103838870, LOC103850628, LOC103842928, LOC103866438, LOC103858052, LOC103860709, LOC103865574, LOC103862595, LOC103846386, LOC103866406, LOC103844936, LOC103871349,
LOC103855322, LOC103850337, LOC103874912, LOC103865047, LOC103860446, LOC103871590, LOC103867473, LOC103850165, LOC103840299, TRNAS-UGA, LOC103865108, LOC103835065, LOC103837570, LOC103871799, LOC103839910, TRNAT-AGU, LOC103863920, LOC103847968, LOC103865947, LOC103836044, LOC103840473, LOC103847003, LOC103832021, LOC103831134, LOC103828785,
LOC103843354, LOC103863806, LOC103865914, LOC103863054, LOC103834960, LOC103865719, LOC103861903, LOC103863553, LOC103862681, LOC103851877, LOC103843497, LOC103837106, LOC103859493, LOC103865730, LOC103838095, LOC103852390, LOC103859450, LOC103839046, LOC103873158, LOC103839801, LOC103859437, LOC103842045, LOC103841251, LOC103849330, LOC103835114,
LOC103861552, LOC103850057, LOC103869618, LOC103853138, LOC103828048, LOC103839104, LOC103850153, LOC103855280, LOC103837016, LOC103844615, LOC103835756, LOC103838537, LOC103864262, LOC103874627, LOC103842745, LOC103844323, LOC103851904, LOC103870778, TRNAG-GCC, LOC103874419, LOC103865978, LOC103865226, LOC103869158, LOC103827543, LOC103843327,
LOC103850870, LOC103842429, LOC103851070, LOC103841978, LOC103860979, TRNAW-CCA, LOC103873432, LOC103851725, LOC103857671, LOC103839861, LOC103836161, LOC103850603, LOC103865166, LOC103851782, LOC103833957, LOC103857084, LOC103832155, LOC103841294, LOC103868251, LOC103850167, LOC103863790, LOC103859623, LOC103864806, LOC103844053, LOC103836422,
LOC103849739, LOC103848210, LOC103829608, LOC103870983, LOC103874578, LOC103832999, LOC103875095, LOC103862602, LOC103835478, LOC103863871, LOC103847965, LOC103853334, LOC103847962, LOC103848353, LOC103868049, LOC103872833, LOC103859609, LOC103861763, LOC103845918, LOC103832451, LOC103830740, LOC103843560, LOC103874089, LOC103862316, LOC103844133,
LOC103848804, LOC103867637, LOC103829196, LOC103865559, LOC103846417, LOC103829841, LOC103860548, LOC103832248, LOC103838657, LOC103871199, LOC103874134, LOC103843847, LOC103843385, LOC103872745, LOC103845980, LOC103851714, LOC103865952, LOC103830060, LOC103831039, TRNAC-GCA, LOC103858544, LOC103857960, LOC103869258, LOC103843424, LOC103831211,
LOC103842578, LOC103872584, LOC103846701, LOC103830250, LOC103831004, LOC103859105, LOC103861535, LOC103846342, LOC103829209, LOC103861311, LOC103846194, LOC103864667, LOC103868753, LOC103833109, LOC103862122, LOC103860929, LOC103861150, LOC103862751, LOC103831085, LOC103858069, LOC103854664, LOC103868279, LOC103842976, LOC103869447, LOC103874198,
LOC103848425, LOC103858420, LOC103829247, MIR1140, LOC103830414, LOC103866269, LOC103864235, LOC103828268, LOC103849808, LOC103860465, LOC103866220, LOC103833342, LOC103869787, LOC103865788, LOC103857732, LOC103828804, LOC103864048, LOC103837981, LOC103836789, LOC103845722, LOC103864783, LOC103832970, LOC103842206, LOC103859782, LOC103830221,
LOC103856622, LOC103860926, LOC103828183, LOC103850344, LOC103849483, LOC103834317, LOC103874513, LOC103830086, LOC103860440, LOC103863206, LOC103834092, LOC103831645, LOC103837583, LOC103858256, LOC103831561, LOC103856917, LOC103855609, LOC103843753, LOC103866769, LOC103831152, LOC103843827, LOC103846010, LOC103850584, LOC103845008, LOC103849048,
LOC103846625, LOC103830738, LOC103867919, LOC103856621, LOC103860646, LOC103870556, LOC103844361, LOC103848105, LOC103869222, LOC103859270, LOC103861423, LOC103836864, LOC103832656, LOC103855562, LOC103830895, TRNAE-CUC, LOC103845855, LOC103856834, LOC103843819, LOC103845814, LOC103849227, LOC103841921, LOC103848875, LOC103856723, LOC103872176,
LOC103835788, LOC103859971, LOC103836416, LOC103844905, LOC103830955, LOC103871429, LOC103846377, LOC103836508, LOC103848097, LOC103863424, LOC103867027, LOC103858865, LOC103832258, LOC103852564, LOC103868559, LOC103858396, LOC103860715, LOC103861234, LOC103871191, LOC103831884, LOC103864943, LOC103830500, LOC103853404, LOC103870612, LOC103860157,
LOC103851177, LOC103832088, LOC103872920, LOC103873751, LOC103868736, LOC103844722, LOC103847499, LOC103841779, LOC103852041, LOC103836013, LOC103865133, LOC103870544, LOC103841407, LOC103831375, LOC103868684, LOC103836826, LOC103841565, LOC103846587, LOC103864416, LOC103852797, LOC103874175, LOC103832639, LOC103857000, LOC103874764, LOC103844423,
LOC103862045, LOC103828378, LOC103849485, LOC103871291, LOC103833859, LOC103867846, LOC103845618, LOC103843155, LOC103856218, LOC103841248, LOC103856530, LOC103864421, LOC103850729, LOC103835314, LOC103837852, LOC103852618, LOC103852599, LOC103836938, LOC103871868, LOC103874741, LOC103829795, LOC103836494
